MapMan bin: Photosynthesis > photophosphorylation > photosystem II > photosynthetic acclimation > regulatory phosphorylation > protein kinase (STN8)
Species: Carpinus fangiana
Database: MapMan bin assignment (PLAZA 5.0)
Identifier: 1.1.1.5.1.2
Parent bin: Photosynthesis > photophosphorylation > photosystem II > photosynthetic acclimation > regulatory phosphorylation

Genes assigned to this bin (1):
- Cfa017013
